Organism: Eimeria brunetti. Proteins placed by automatic annotation (unreviewed entries).

Sub-pathway: IMP from hypoxanthine
Step 1 of 1: hypoxanthine phosphoribosyltransferase (EC 2.4.2.8). Genes: EBH_0029640 (U6LQ89)
  IMP + diphosphate = hypoxanthine + 5-phospho-alpha-D-ribose 1-diphosphate [RHEA:17973]

Pathway: IMP biosynthesis via salvage pathway (purine metabolism) in Eimeria brunetti.
